One subsystem of KBase model GCF_000404165.1, a genome-scale metabolic model of Methanobrevibacter sp. AbM4: 27 reactions and 20 genes.
The model file names no subsystems; reactions are grouped by the subsystem or pathway that their identifiers have in BiGG, VMH, KEGG or MetaCyc, so a group may be only a fragment of its pathway.

1. Adenine aminohydrolase, EC 3.5.4.2
   H2O + H+ + Adenine => NH3 + HYXN  (cytosol)
   Genes: ade

2. 1-(5-Phospho-D-ribosyl)-5-amino-4-imidazolecarboxylate carboxy-lyase, EC 4.1.1.21
   H+ + 5'-Phosphoribosyl-4-carboxy-5-aminoimidazole => CO2 + AIR  (cytosol)
   Genes: purE or purE

3. 2-(Formamido)-N1-(5-phosphoribosyl)acetamidine cyclo-ligase (ADP-forming), EC 6.3.3.1
   ATP + 5'-Phosphoribosylformylglycinamidine <=> ADP + Phosphate + H+ + AIR  (cytosol)
   Genes: purM

4. 2'-Deoxyguanosine 5'-triphosphate:oxydized-thioredoxin 2'-oxidoreductase, EC 1.17.4.2
   GTP + trdrd => H2O + dGTP + trdox  (cytosol)
   Genes: nrdD

5. ATP:dGDP phosphotransferase, EC 2.7.4.6
   ATP + dGDP <=> ADP + dGTP  (cytosol)
   Genes: ndk

6. rxn04457
   5-Hydroxy-2-oxo-4-ureido-2,5-dihydro-1H-imidazole-5-carboxylate => CO2 + (R)-Allantoin  (cytosol)

7. AMP:diphosphate phospho-D-ribosyltransferase, EC 2.4.2.7, 2.4.2.8
   PRPP + Adenine => PPi + AMP + H+  (cytosol)
   Genes: hpt

8. 5-phosphoribosylamine:diphosphate phospho-alpha-D-ribosyltransferase (glutamate-amidating), EC 2.4.2.14
   H2O + L-Glutamine + PRPP => PPi + L-Glutamate + H+ + 5-Phosphoribosylamine  (cytosol)
   Genes: purF

9. 5-Phospho-D-ribosylamine:glycine ligase (ADP-forming), EC 6.3.4.13
   ATP + Glycine + 5-Phosphoribosylamine => ADP + Phosphate + H+ + GAR  (cytosol)
   Genes: purD

10. ATP:GDP phosphotransferase, EC 2.7.4.6
   ATP + GDP <=> ADP + GTP  (cytosol)
   Genes: ndk

11. 1-(5-Phosphoribosyl)-5-amino-4-carboxyimidazole:L-aspartate ligase (ADP-forming), EC 6.3.2.6
   ATP + L-Aspartate + 5'-Phosphoribosyl-4-carboxy-5-aminoimidazole => ADP + Phosphate + H+ + SAICAR  (cytosol)
   Genes: purC

12. 1-(5'-Phosphoribosyl)-5-amino-4-(N-succinocarboxamide)-imidazole AMP-lyase, EC 4.3.2.2
   SAICAR <=> H+ + Fumarate + AICAR  (cytosol)
   Genes: purB

13. N6-(1,2-dicarboxyethyl)AMP AMP-lyase (fumarate-forming), EC 4.3.2.2
   Adenylosuccinate <=> AMP + Fumarate  (cytosol)
   Genes: purB

14. 5-formaminoimidazole-4-carboxamide-1-beta-D-ribofuranosyl 5'-monophosphate synthetase, EC 6.3.4.-, 6.3.4.23
   ATP + Formate + AICAR => ADP + Phosphate + FAICAR  (cytosol)

15. IMP 1,2-hydrolase (decyclizing), EC 2.1.2.3, 3.5.4.10
   H2O + IMP <=> FAICAR  (cytosol)
   Genes: ABM4_RS06885 or ABM4_RS07415

16. ATP:IDP phosphotransferase, EC 2.7.4.6
   ATP + IDP <=> ADP + ITP  (cytosol)
   Genes: ndk

17. ADPribose ribophosphohydrolase, EC 3.6.1.-, 3.6.1.13, 3.6.1.21
   H2O + ADPribose => AMP + 2 H+ + ribose-5-phosphate  (cytosol)
   Genes: ABM4_RS08205

18. ATP:guanosine 5'-phosphotransferase, EC 2.7.1.73
   ATP + Guanosine <=> ADP + H+ + GMP  (cytosol)
   Genes: ABM4_RS00750

19. ATP:GMP phosphotransferase, EC 2.7.4.8
   ATP + H+ + GMP => ADP + GDP  (cytosol)

20. ATP diphosphate-lyase (cyclizing; 3',5'-cyclic-AMP-forming), EC 4.6.1.1
   ATP => PPi + H+ + cAMP  (cytosol)
   Genes: cyaB or cyaB

21. 5'-Phosphoribosylformylglycinamide:L-glutamine amido-ligase (ADP-forming), EC 6.3.5.3
   H2O + ATP + L-Glutamine + N-Formyl-GAR => ADP + Phosphate + L-Glutamate + H+ + 5'-Phosphoribosylformylglycinamidine  (cytosol)
   Genes: purS and purQ and purL

22. ATP:inosine 5'-phosphotransferase, EC 2.7.1.73
   ATP + Inosine <=> ADP + H+ + IMP  (cytosol)
   Genes: ABM4_RS00750

23. IMP:L-aspartate ligase (GDP-forming), EC 6.3.4.4
   GTP + L-Aspartate + IMP => Phosphate + GDP + 2 H+ + Adenylosuccinate  (cytosol)
   Genes: ABM4_RS06050

24. IMP:NAD+ oxidoreductase, EC 1.1.1.205
   H2O + NAD + IMP <=> NADH + H+ + XMP  (cytosol)
   Genes: guaB

25. inosine-5'-phosphate:NADP+ oxidoreductase (aminating), EC 1.6.6.8, 1.7.1.7
   NADP + NH3 + IMP => NADPH + 2 H+ + GMP  (cytosol)

26. 2'-Deoxyadenosine 5'-triphosphate:oxydized-thioredoxin 2'-oxidoreductase, EC 1.17.4.2
   ATP + trdrd => H2O + dATP + trdox  (cytosol)
   Genes: nrdD

27. ATP:dADP phosphotransferase, EC 2.7.4.6
   ATP + dADP <=> ADP + dATP  (cytosol)
   Genes: ndk

Subsystem: Purine metabolism